# Lysine degradation - Sulfolobus sp. E11-6
KEGG pathway sulo00310
Organism: Sulfolobus sp. E11-6 (Prokaryotes > Archaea > Thermoproteota > Sulfolobus)
Projected from a reference pathway through KEGG orthologs, so not all of it need apply to this organism.
Class: Metabolism > Amino acid metabolism

[Reactions]
  Crotonoyl-CoA => (S)-3-Hydroxybutanoyl-CoA. (S)-3-Hydroxybutanoyl-CoA <=> Crotonoyl-CoA + H2O (R03026, EC 4.2.1.17). Catalysed by enoyl-CoA hydratase: GFS33_06140.
  Acetoacetyl-CoA => Acetyl-CoA. 2 Acetyl-CoA <=> CoA + Acetoacetyl-CoA (R00238, EC 2.3.1.9). Catalysed by acetyl-CoA C-acetyltransferase: GFS33_04960, GFS33_06135, GFS33_08810, GFS33_09710, GFS33_11245, GFS33_11250, GFS33_00785.
  Enzyme N6-(dihydrolipoyl)lysine => Enzyme N6-(lipoyl)lysine. Enzyme N6-(dihydrolipoyl)lysine + NAD+ <=> Enzyme N6-(lipoyl)lysine + NADH + H+ (R07618, EC 1.8.1.4). Catalysed by dihydrolipoyl dehydrogenase: GFS33_09770, GFS33_11725.
